Organism: Spirodela intermedia. Proteins placed by automatic annotation (unreviewed entries).

Sub-pathway: 1-deoxy-D-xylulose 5-phosphate from D-glyceraldehyde 3-phosphate and pyruvate
Step 1 of 1: 1-deoxy-D-xylulose-5-phosphate synthase (EC 2.2.1.7). Genes: SI8410_06009164 (A0A7I8KL38), SI8410_17020594 (A0A7I8LJQ9)
  D-glyceraldehyde 3-phosphate + pyruvate + H(+) = 1-deoxy-D-xylulose 5-phosphate + CO2 [RHEA:12605]

Pathway: 1-deoxy-D-xylulose 5-phosphate biosynthesis (metabolic intermediate biosynthesis) in Spirodela intermedia.
